Pyruvate metabolism in Glycomyces harbinensis CGMCC 4 3516
Subsystem of EMBL GEMs Glycomyces harbinensis CGMCC 4 3516, a genome-scale metabolic model of Glycomyces harbinensis CGMCC 4 3516. It holds 8 reactions and 8 genes.
The model file names no subsystems; reactions are grouped by the subsystem or pathway that their identifiers have in BiGG, VMH, KEGG or MetaCyc, so a group may be only a fragment of its pathway.

1. Acetate kinase, EC 2.7.2.15
   Acetate + ATP <-> Acetyl phosphate + ADP  (cytosol)
   Genes: WP_091028720.1

2. Phosphotransacetylase, EC 2.3.1.8
   Acetyl-CoA + Phosphate <-> Acetyl phosphate + Coenzyme A  (cytosol)
   Genes: WP_091028725.1

3. Acetyl-CoA synthetase, EC 6.2.1.1
   Acetate + ATP + Coenzyme A -> Acetyl-CoA + AMP + Diphosphate  (cytosol)
   Genes: WP_091031839.1 or WP_091040147.1

4. Alcohol dehydrogenase (ethanol), EC 1.1.1.71
   Ethanol + Nicotinamide adenine dinucleotide <-> Acetaldehyde + H+ + Nicotinamide adenine dinucleotide - reduced  (cytosol)
   Genes: WP_091040094.1

5. Aldose reductase (acetol)
   Acetol + H+ + Nicotinamide adenine dinucleotide phosphate - reduced -> (S)-Propane-1,2-diol + Nicotinamide adenine dinucleotide phosphate  (cytosol)

6. D-Lactaldehyde NAD+ oxidoreductase (glutathione-formylating)
   Reduced glutathione + D-Lactaldehyde + Nicotinamide adenine dinucleotide <-> H+ + (R)-S-Lactoylglutathione + Nicotinamide adenine dinucleotide - reduced  (cytosol)
   Genes: WP_091040094.1

7. D-lactate dehydrogenase, EC 1.1.1.28
   D-Lactate + Nicotinamide adenine dinucleotide <-> H+ + Nicotinamide adenine dinucleotide - reduced + Pyruvate  (cytosol)
   Genes: WP_091035685.1 or WP_091036864.1

8. Pyruvate decarboxylase, EC 4.1.1.1
   H+ + Pyruvate -> Acetaldehyde + CO2  (cytosol)
   Genes: WP_091039537.1

Genes: WP_091028720.1, WP_091031839.1, WP_091040147.1, WP_091040094.1, WP_091035685.1, WP_091036864.1, WP_091028725.1, WP_091039537.1